# Protein biosynthesis > organelle machinery > mitochondrial ribosome > large ribosomal subunit proteome > component mtRPL18

Organism: Triticum turgidum
Source: MapMan bin assignment (PLAZA 5.0)

Genes assigned to this bin (5):
TRITD4Bv1G009630, TRITD3Bv1G147070, TRITD3Av1G082190, TRITD4Av1G196420, TRITD3Bv1G086830

Identifier: 17.7.1.1.17
Parent bin: Protein biosynthesis > organelle machinery > mitochondrial ribosome > large ribosomal subunit proteome
